NAD metabolism in Klebsiella pneumoniae ERR2221368
Subsystem of AGORA2 Klebsiella pneumoniae ERR2221368, a genome-scale metabolic model of Klebsiella pneumoniae ERR2221368, version 2.01. It holds 18 reactions and 17 genes.
Reactions are grouped by the subsystem they have in other AGORA2 strains.

1. L-aspartate oxidase (ASPO1), EC 1.4.3.16
   L-aspartate + H2O + O2 → Hydrogen peroxide + Ammonium + Oxaloacetate  (cytoplasm)
   Genes: ERR2221368.contigs.RAST.CDS.605

2. L-aspartate oxidase (ASPO5), EC 1.4.3.16
   L-aspartate + Fumarate → H+ + Iminoaspartate + Succinate  (cytoplasm)

3. quinolinate synthase (QULNS), EC 4.1.99.-
   Dihydroxyacetone phosphate + Iminoaspartate → 2 H2O + phosphate + quinolinate(2-)  (cytoplasm)
   Genes: ERR2221368.contigs.RAST.CDS.2319

4. Nicotinate-Nucleotide Diphosphorylase (Carboxylating) (NNDPR), EC 2.4.2.19
   2 H+ + 5-Phospho-alpha-D-ribose 1-diphosphate + quinolinate(2-) → CO2 + Nicotinate D-ribonucleotide + Diphosphate  (cytoplasm)
   Genes: ERR2221368.contigs.RAST.CDS.2810

5. Nicotinate-Nucleotide Adenylyltransferase (NNATr), EC 2.7.7.1, 2.7.7.18
   ATP + H+ + Nicotinate D-ribonucleotide → Deamino-NAD+ + Diphosphate  (cytoplasm)
   Genes: ERR2221368.contigs.RAST.CDS.1996

6. NAD synthase (nh3) (NADS1), EC 6.3.1.5, 6.3.5.1
   ATP + Deamino-NAD+ + Ammonium → AMP + H+ + NAD+ + Diphosphate  (cytoplasm)
   Genes: ERR2221368.contigs.RAST.CDS.1469

7. Nicotinate-nucleotide dimethylbenzimidazole phosphoribosyltransferase (NNDMBRT), EC 2.4.2.21
   5,6-Dimethylbenzimidazole + Nicotinate D-ribonucleotide → N1-(5-Phospho-alpha-D-ribosyl)-5,6-dimethylbenzimidazole + H+ + Nicotinate  (cytoplasm)
   Genes: ERR2221368.contigs.RAST.CDS.3268 or ERR2221368.contigs.RAST.CDS.4140

8. NAPRTase (NAPRT), EC 2.4.2.11
   H+ + Nicotinate + 5-Phospho-alpha-D-ribose 1-diphosphate → Nicotinate D-ribonucleotide + Diphosphate  (cytoplasm)
   Genes: ERR2221368.contigs.RAST.CDS.3816

9. Nicotinate D-Ribonucleotide Phosphohydrolase (NT5C), EC 3.1.3.-, 3.1.3.5
   H2O + Nicotinate D-ribonucleotide → Nicotinate D-ribonucleoside + phosphate  (cytoplasm)
   Genes: ERR2221368.contigs.RAST.CDS.1668 or ERR2221368.contigs.RAST.CDS.234

10. nucleotide phosphatase (NP1_r), EC 2.4.2.1
   H+ + Nicotinate + alpha-D-Ribose 1-phosphate ⇌ Nicotinate D-ribonucleoside + phosphate  (cytoplasm)
   Genes: ERR2221368.contigs.RAST.CDS.2941

11. L-aspartate oxidase (ASPO6), EC 1.4.3.16
   L-aspartate + O2 → Hydrogen peroxide + H+ + Iminoaspartate  (cytoplasm)
   Genes: ERR2221368.contigs.RAST.CDS.605

12. NAD Kinase (NADK), EC 2.7.1.23
   ATP + NAD+ → ADP + H+ + NADP+  (cytoplasm)
   Genes: ERR2221368.contigs.RAST.CDS.3502

13. NAD kinase (dTTP) (NADK2), EC 2.7.1.23
   dTTP + NAD+ → dTDP + H+ + NADP+  (cytoplasm)
   Genes: ERR2221368.contigs.RAST.CDS.3502

14. nicotinamide-nucleotide adenylyltransferase (NMNAT), EC 2.7.7.1, 2.7.7.18
   ATP + H+ + NMN → NAD+ + Diphosphate  (cytoplasm)
   Genes: ERR2221368.contigs.RAST.CDS.2936

15. NMN phosphatase (NMNPH), EC 3.1.3.2
   ADP + H+ + NMN → ATP + N-Ribosylnicotinamide  (cytoplasm)
   Genes: ERR2221368.contigs.RAST.CDS.2936

16. Purine-Nucleoside Phosphorylase (PNP), EC 2.4.2.-, 2.4.2.1
   phosphate + N-Ribosylnicotinamide ⇌ H+ + Nicotinamide + alpha-D-Ribose 1-phosphate  (cytoplasm)
   Genes: ERR2221368.contigs.RAST.CDS.2941

17. nicotinamidase (NNAM), EC 3.5.1.19
   H2O + Nicotinamide → Nicotinate + Ammonium  (cytoplasm)
   Genes: ERR2221368.contigs.RAST.CDS.1496

18. NAD(P) transhydrogenase (B-specific) (THD1), EC 1.6.1.1
   NAD+ + NADPH ⇌ NADH + NADP+  (cytoplasm)
   Genes: ERR2221368.contigs.RAST.CDS.249 or ERR2221368.contigs.RAST.CDS.535 or ERR2221368.contigs.RAST.CDS.536

Genes: ERR2221368.contigs.RAST.CDS.605, ERR2221368.contigs.RAST.CDS.3502, ERR2221368.contigs.RAST.CDS.1469, ERR2221368.contigs.RAST.CDS.3816, ERR2221368.contigs.RAST.CDS.2936, ERR2221368.contigs.RAST.CDS.1496, ERR2221368.contigs.RAST.CDS.1996, ERR2221368.contigs.RAST.CDS.3268, ERR2221368.contigs.RAST.CDS.4140, ERR2221368.contigs.RAST.CDS.2810, ERR2221368.contigs.RAST.CDS.2941, ERR2221368.contigs.RAST.CDS.1668, ERR2221368.contigs.RAST.CDS.234, ERR2221368.contigs.RAST.CDS.2319, ERR2221368.contigs.RAST.CDS.249, ERR2221368.contigs.RAST.CDS.535, ERR2221368.contigs.RAST.CDS.536